sucrose degradation II (sucrose synthase) in Aureococcus anophagefferens
Subsystem of phaeogem Aureococcus anophagefferens, a genome-scale metabolic model of Aureococcus anophagefferens. It holds 5 reactions and 27 genes.

1. ATP:D-fructose 6-phosphotransferase
   β-D-fructofuranose + ATP → H+ + β-D-fructofuranose 6-phosphate + ADP  (cytosol)
   Genes: (EGB04415) or (EGB11099) or (EGB09445) or (EGB07016) or (EGB12006)

2. beta-D-Glucose 6-phosphate ketol-isomerase
   α-D-glucose 6-phosphate ⇌ β-D-fructofuranose 6-phosphate  (cytosol)
   Genes: (EGB11963) or (EGB11550) or (EGB06990) or (EGB08936)

3. UTP:alpha-D-glucose-1-phosphate uridylyltransferase
   UTP + α-D-glucopyranose 1-phosphate + H+ ⇌ UDP-α-D-glucose + diphosphate  (cytosol)
   Genes: (EGB06594) or (EGB08720) or (EGB10569) or (EGB07425) or (EGB02217 and EGB02922) or (EGB08849 and EGB11484 and EGB01938) or (EGB08721) or (EGB10023) or (EGB11206)

4. Sucrose synthase
   UDP-α-D-glucose + β-D-fructofuranose ⇌ sucrose + UDP + H+  (cytosol)
   Genes: (EGB06028) or (EGB12580)

5. alpha-D-Glucose 1-phosphate 1,6-phosphomutase
   α-D-glucopyranose 1-phosphate ⇌ D-glucopyranose 6-phosphate  (cytosol)
   Genes: (EGB08720) or (EGB09680) or (EGB05774) or (EGB03482) or (EGB08721) or (EGB08391)